Galactose metabolism in Tsuneonella suprasediminis

Class: Carbohydrate metabolism. Proteins placed by automatic annotation (unreviewed entries).

Member: UDP-glucose 4-epimerase (EC 5.1.3.2). Genes: galE (D6858_08435, A0A419R255)
  UDP-alpha-D-glucose = UDP-alpha-D-galactose [RHEA:22168]
